# Protein homeostasis > proteolysis > metallopeptidase activities > M16 families > peptidase (Nardilysin-like)

Organism: Medicago truncatula
Source: MapMan bin assignment (PLAZA 5.0)

Genes assigned to this bin (3):
- Medtr5g095180
- Medtr7g091590
- Medtr3g466820

Identifier: 19.4.5.4.2
Parent bin: Protein homeostasis > proteolysis > metallopeptidase activities > M16 families
